# Selenocompound metabolism - Candidatus Borrelia mahuryensis
KEGG pathway borr00450
Organism: Candidatus Borrelia mahuryensis (Prokaryotes > Bacteria > Spirochaetota > Borrelia)
Derived from the reference map by orthology, which does not show that the pathway is active here.
Only part of this genome's gene assignments is listed here.
Class: Metabolism > Metabolism of other amino acids

[Reactions]
- L-Selenocysteine => L-Alanine + Hydrogen selenide. L-Selenocysteine + Reduced acceptor <=> Hydrogen selenide + L-Alanine + Acceptor (R03599, EC 4.4.1.16). Catalysed by cysteine desulfurase / selenocysteine lyase: F0310_00400.
- L-Selenomethionine => Selenomethionyl-tRNA(Met). ATP + L-Selenomethionine + tRNA(Met) <=> AMP + Diphosphate + Selenomethionyl-tRNA(Met) (R04773, EC 6.1.1.10). Catalysed by methionyl-tRNA synthetase: metG (F0310_02905).
- Selenite => Hydrogen selenide. Hydrogen selenide + 3 NADP+ + 3 H2O <=> Selenite + 3 NADPH + 5 H+ (R03596, EC 1.8.1.9). Catalysed by thioredoxin reductase (NADPH): trxB (F0310_02540).
- Methylselenic acid => Methaneselenol. 2 NADPH + 2 H+ + Methylselenic acid <=> 2 NADP+ + 2 H2O + Methaneselenol (R09372, EC 1.8.1.9). Catalysed by thioredoxin reductase (NADPH): trxB.
